Organism: Brassica napus
Source: MapMan bin assignment (PLAZA 5.0)

Genes assigned to this bin (412):
A01p02580 A01p08780 A01p09410 A01p09440 A01p10010 A01p18570 A01p28980 A01p29180 A01p35950 A01p38560 A01p38780 A01p38840 A01p40620 A01p41010 A01p41020 A01p41730 A01p41740 A01p41750 A02p00900 A02p01720 A02p04810 A02p07230 A02p07240 A02p07250 A02p07380
A02p10670 A02p13410 A02p17570 A02p20690 A02p21290 A02p22990 A02p30110 A02p32870 A02p41660 A02p42260 A02p42990 A02p43340 A03p01660 A03p04070 A03p04110 A03p05860 A03p06350 A03p06640 A03p08240 A03p10670 A03p10720 A03p22800 A03p23880 A03p28960 A03p32470
A03p36590 A03p36600 A03p37870 A03p37910 A03p39190 A03p39320 A03p39360 A03p40630 A03p46240 A03p47020 A03p50910 A03p57250 A03p58170 A03p58190 A03p58260 A03p58850 A03p64100 A04p03380 A04p03390 A04p14140 A04p18740 A04p25780 A04p34610 A05p01030 A05p01760
A05p01800 A05p03500 A05p12070 A05p16790 A05p16800 A05p16820 A05p16860 A05p16870 A05p23920 A05p23960 A05p24380 A05p24610 A05p31220 A05p32130 A05p33910 A05p33920 A05p36520 A05p36590 A05p38690 A05p39290 A05p43260 A05p43270 A05p43300 A05p43310 A05p43990
A06p01440 A06p01460 A06p09310 A06p18260 A06p22030 A06p26310 A06p26860 A06p28250 A06p29080 A06p30380 A06p30770 A06p31260 A06p35380 A06p40160 A06p43630 A06p45820 A07p02580 A07p04050 A07p05530 A07p07160 A07p11190 A07p12680 A07p14210 A07p17580 A07p18130
A07p20040 A07p20100 A07p20670 A07p22890 A07p22990 A07p24080 A07p25800 A07p27050 A07p29090 A07p31610 A07p35790 A07p36030 A07p38100 A07p42050 A07p44610 A08p00150 A08p08330 A08p09000 A08p20010 A08p25790 A08p27610 A08p32930 A09p01080 A09p01290 A09p01390
A09p01400 A09p03930 A09p06430 A09p07660 A09p08690 A09p11190 A09p16060 A09p16890 A09p23890 A09p25480 A09p32330 A09p33540 A09p33920 A09p37600 A09p39660 A09p40300 A09p49470 A09p53980 A09p56310 A09p63970 A09p68850 A10p00900 A10p00920 A10p00930 A10p00940
A10p00960 A10p01010 A10p02020 A10p02460 A10p08110 A10p11320 A10p13180 A10p13190 A10p13320 A10p15300 A10p15310 A10p18430 A10p18520 A10p21240 A10p22140 A10p24410 A10p25040 A10p26490 A10p27910 A10p27990 A10p29380 A10p31670 BNapus_Darmor_BZH_scaffold_162p00070 BNapus_Darmor_BZH_scaffold_208p00180 BNapus_Darmor_BZH_scaffold_38p00700
BNapus_Darmor_BZH_scaffold_38p00760 BNapus_Darmor_BZH_scaffold_64p00150 BNapus_Darmor_BZH_scaffold_78p00060 BNapus_Darmor_BZH_scaffold_78p00690 BNapus_Darmor_BZH_scaffold_78p00700 C01p02760 C01p10310 C01p10960 C01p10990 C01p11810 C01p23520 C01p33000 C01p34290 C01p36710 C01p36960 C01p37150 C01p45790 C01p47950 C01p48940 C01p48950 C01p49390 C01p50780 C01p52240 C02p01920 C02p03260
C02p03750 C02p03800 C02p04920 C02p05960 C02p09790 C02p10770 C02p12610 C02p12860 C02p12890 C02p12900 C02p12910 C02p12920 C02p17800 C02p21710 C02p29220 C02p33040 C02p34600 C02p36740 C02p39930 C02p42330 C02p47580 C02p50620 C02p61590 C02p62120 C02p62940
C02p63430 C03p02030 C03p04520 C03p04570 C03p06900 C03p07320 C03p09600 C03p10190 C03p12280 C03p12340 C03p27050 C03p28500 C03p35000 C03p38490 C03p39550 C03p42660 C03p44210 C03p44220 C03p45940 C03p46010 C03p47700 C03p47730 C03p49140 C03p49430 C03p57860
C03p61730 C03p62210 C03p62650 C03p63290 C03p64510 C03p65550 C03p67530 C03p69220 C03p74850 C03p93370 C04p01180 C04p02040 C04p02100 C04p04080 C04p15630 C04p24270 C04p26040 C04p35940 C04p46020 C04p48180 C04p54030 C04p63010 C04p70010 C04p72420 C05p00930
C05p00950 C05p00970 C05p00980 C05p00990 C05p01000 C05p01010 C05p01020 C05p01040 C05p01970 C05p02270 C05p10990 C05p24090 C05p24860 C05p27450 C05p31660 C05p32280 C05p37580 C05p37590 C05p38120 C05p38280 C05p47350 C05p48670 C05p51640 C05p51660 C05p52070
C05p54940 C05p55010 C05p57560 C05p63000 C05p63010 C05p63610 C06p08560 C06p08590 C06p11030 C06p11810 C06p16700 C06p16770 C06p16790 C06p16820 C06p16850 C06p18590 C06p18750 C06p19590 C06p23620 C06p28040 C06p29790 C06p36950 C06p40410 C06p43420 C06p46020
C06p50620 C06p53450 C07p04870 C07p06450 C07p10810 C07p16860 C07p18870 C07p20930 C07p25540 C07p29800 C07p33240 C07p37960 C07p43120 C07p45090 C07p49330 C07p55440 C07p56270 C07p56290 C07p56800 C07p61580 C08p10910 C08p15290 C08p19160 C08p22720 C08p24520
C08p31850 C08p36840 C08p39270 C08p43900 C08p47490 C08p53400 C08p53410 C09p01190 C09p01340 C09p01500 C09p04150 C09p07160 C09p08560 C09p09810 C09p13240 C09p19310 C09p20920 C09p30750 C09p39440 C09p44000 C09p46950 C09p47250 C09p48230 C09p51140 C09p51150
C09p54210 C09p54270 C09p54720 C09p58700 C09p59930 C09p63130 C09p63900 C09p65640 C09p68020 C09p68190 C09p69760 C09p72340

MapMan bin: RNA biosynthesis > transcriptional regulation > transcription factor (NAC)
Identifier: 15.5.17
Parent bin: RNA biosynthesis > transcriptional regulation
